A KEGG organism pathway
Organism: Caproicibacterium lactatifermentans (Prokaryotes > Bacteria > Clostridia > Caproicibacterium)
The steps and any description are KEGG's general ones. This genome's genes are matched to them by orthology.
Only part of this genome's gene assignments is listed here.

[Reaction sequence 1 (genes listed for only part of it)]
(1) D-Ribulose 5-phosphate + Formaldehyde <=> D-arabino-Hex-3-ulose 6-phosphate. Reaction R05338.
(2) D-arabino-Hex-3-ulose 6-phosphate <=> D-Fructose 6-phosphate. Reaction R05339.
(3) D-Fructose 6-phosphate => D-Fructose 1,6-bisphosphate. ATP + D-Fructose 6-phosphate <=> ADP + D-Fructose 1,6-bisphosphate (R00756, EC 2.7.1.11). Catalysed by 6-phosphofructokinase 1: pfkA (GJQ69_04465).
(4) D-Fructose 1,6-bisphosphate <=> D-Glyceraldehyde 3-phosphate. D-Fructose 1,6-bisphosphate <=> Glycerone phosphate + D-Glyceraldehyde 3-phosphate (R01068, EC 4.1.2.13). Catalysed by fructose-bisphosphate aldolase, class II: fba (GJQ69_00410).

[Further reactions]
- D-Ribulose 5-phosphate <=> D-Xylulose 5-phosphate (R01529, EC 5.1.3.1). Catalysed by ribulose-phosphate 3-epimerase: rpe (GJQ69_09515).
- D-Ribulose 5-phosphate <=> D-Ribose 5-phosphate. D-Ribose 5-phosphate <=> D-Ribulose 5-phosphate (R01056, EC 5.3.1.6). Catalysed by ribose 5-phosphate isomerase B: rpiB (GJQ69_06670).
- D-Ribose 5-phosphate <=> 5-Phospho-alpha-D-ribose 1-diphosphate. ATP + D-Ribose 5-phosphate <=> AMP + 5-Phospho-alpha-D-ribose 1-diphosphate (R01049, EC 2.7.6.1). Catalysed by ribose-phosphate pyrophosphokinase: prs (GJQ69_00130).
- D-Fructose 1,6-bisphosphate => D-Fructose 6-phosphate. D-Fructose 1,6-bisphosphate + H2O <=> D-Fructose 6-phosphate + Orthophosphate (R00762, EC 3.1.3.11). Catalysed by fructose-1,6-bisphosphatase III: GJQ69_06800.
- alpha-D-Ribose 1-phosphate <=> D-Ribose 5-phosphate (R01057, EC 5.4.2.2). Catalysed by phosphoglucomutase: GJQ69_09415.
- 2-Deoxy-D-ribose 5-phosphate <=> D-Glyceraldehyde 3-phosphate. 2-Deoxy-D-ribose 5-phosphate <=> D-Glyceraldehyde 3-phosphate + Acetaldehyde (R01066, EC 4.1.2.4). Catalysed by deoxyribose-phosphate aldolase: deoC (GJQ69_07740).

The pathway described above: Pentose phosphate pathway - Caproicibacterium lactatifermentans
KEGG pathway clf00030
Class: Metabolism > Carbohydrate metabolism

[Modules complete in this genome]
- PRPP biosynthesis, ribose-5P => PRPP (M00005)
